One subsystem of AGORA2 Propionibacterium freudenreichii ERR2221306, a genome-scale metabolic model of Propionibacterium freudenreichii ERR2221306, version 2.01: 11 reactions and 13 genes.
Reactions are grouped by the subsystem they have in other AGORA2 strains.

1. Myo-inositol-1-phosphate isomerase, EC 5.5.1.4
   1D-myo-inositol 1-phosphate(2-) <=> D-Glucose 6-phosphate  (cytoplasm)
   Genes: ERR2221306.contigs.RAST.CDS.1785

2. Myo-Inositol 1-Phosphatase, EC 3.1.3.25
   H2O + 1D-myo-inositol 1-phosphate(2-) => myo-inositol + phosphate  (cytoplasm)
   Genes: ERR2221306.contigs.RAST.CDS.1431

3. inositol 2 dehydrogenase, EC 1.1.1.18
   myo-inositol + NAD+ => 2-Inosose + H+ + NADH  (cytoplasm)
   Genes: ERR2221306.contigs.RAST.CDS.1194 or ERR2221306.contigs.RAST.CDS.1077 or ERR2221306.contigs.RAST.CDS.2060 or ERR2221306.contigs.RAST.CDS.575 or ERR2221306.contigs.RAST.CDS.1078

4. 2-Inosose dehydratase, EC 4.2.1.44
   2-Inosose => D-2,3-Diketo 4-deoxy-epi-inositol + H2O  (cytoplasm)
   Genes: ERR2221306.contigs.RAST.CDS.2062 or ERR2221306.contigs.RAST.CDS.1079

5. D-2,3-Diketo 4-deoxy-epi-inositol dehydratase, EC 3.7.1
   D-2,3-Diketo 4-deoxy-epi-inositol + H2O => 2-deoxy-5-keto-D-gluconic acid + H+  (cytoplasm)
   Genes: ERR2221306.contigs.RAST.CDS.2054

6. 5-deoxy-glucuronate isomerase (EC 5.3.1.-), EC 5.3.1.30
   5-Deoxy glucuronic acid <=> 2-deoxy-5-keto-D-gluconic acid  (cytoplasm)
   Genes: ERR2221306.contigs.RAST.CDS.2055

7. 2-Deoxy-5-Keto-D-gluconate kinase, EC 2.7.1.92
   ATP + 2-deoxy-5-keto-D-gluconic acid => ADP + 6-phosphonato-5-dehydro-2-deoxy-D-gluconate(3-) + H+  (cytoplasm)
   Genes: ERR2221306.contigs.RAST.CDS.2055 and ERR2221306.contigs.RAST.CDS.2057

8. 2-Deoxy-5-keto-D-gluconate 6-phosphate aldolase, EC 4.1.2.29
   6-phosphonato-5-dehydro-2-deoxy-D-gluconate(3-) => Dihydroxyacetone phosphate + 3-oxopropanoate  (cytoplasm)
   Genes: ERR2221306.contigs.RAST.CDS.2056

9. D-2,3-Dikety 4-deoxy-epi-inisitol dehydratase, EC 3.7.1.22
   D-2,3-Diketo 4-deoxy-epi-inositol + H2O => 5-Deoxy glucuronic acid + H+  (cytoplasm)
   Genes: ERR2221306.contigs.RAST.CDS.2054

10. Myo-Inositol 3-Phosphatase, EC 3.1.3.25
   H2O + 1D-myo-inositol 3-phosphate(2-) => myo-inositol + phosphate  (cytoplasm)
   Genes: ERR2221306.contigs.RAST.CDS.1431

11. Myo-Inositol 4-Phosphatase, EC 3.1.3.25
   H2O + 1D-myo-inositol 4-phosphate(2-) => myo-inositol + phosphate  (cytoplasm)
   Genes: ERR2221306.contigs.RAST.CDS.1431

Genes: ERR2221306.contigs.RAST.CDS.2062, ERR2221306.contigs.RAST.CDS.1079, ERR2221306.contigs.RAST.CDS.2055, ERR2221306.contigs.RAST.CDS.2057, ERR2221306.contigs.RAST.CDS.2056, ERR2221306.contigs.RAST.CDS.2054, ERR2221306.contigs.RAST.CDS.1194, ERR2221306.contigs.RAST.CDS.1077, ERR2221306.contigs.RAST.CDS.2060, ERR2221306.contigs.RAST.CDS.575, ERR2221306.contigs.RAST.CDS.1078, ERR2221306.contigs.RAST.CDS.1785, ERR2221306.contigs.RAST.CDS.1431

Subsystem: Inositol phosphate metabolism